MapMan bin: Amino acid metabolism > degradation > branched-chain amino acid > leucine
Species: Ceratophyllum demersum
Database: MapMan bin assignment (PLAZA 5.0)
Identifier: 4.2.7.5
Parent bin: Amino acid metabolism > degradation > branched-chain amino acid
Child terms with annotated genes: Amino acid metabolism > degradation > branched-chain amino acid > leucine > methylcrotonoyl-CoA carboxylase heterodimer (2); Amino acid metabolism > degradation > branched-chain amino acid > leucine > hydroxymethylglutaryl-CoA lyase (3); Amino acid metabolism > degradation > branched-chain amino acid > leucine > methylglutaconyl-CoA hydratase (2)

Amino acid metabolism > degradation > branched-chain amino acid > leucine > methylcrotonoyl-CoA carboxylase heterodimer (2):
CDE06G2352 CDE10G1185

Amino acid metabolism > degradation > branched-chain amino acid > leucine > hydroxymethylglutaryl-CoA lyase (3):
CDE02G0388, CDE04G0003, CDE08G0153

Amino acid metabolism > degradation > branched-chain amino acid > leucine > methylglutaconyl-CoA hydratase (2):
CDE06G0094, CDE06G1267
